Valine, leucine and isoleucine degradation - Vallitalea pronyensis
KEGG pathway vpy00280
Organism: Vallitalea pronyensis (Prokaryotes > Bacteria > Clostridia > Vallitalea)
Genes are placed on KEGG's reference pathway by orthology. The organism may not use every step.
Class: Metabolism > Amino acid metabolism

[Reactions]
* L-Leucine <=> 4-Methyl-2-oxopentanoate. L-Leucine + 2-Oxoglutarate <=> 4-Methyl-2-oxopentanoate + L-Glutamate (R01090, EC 2.6.1.42). Catalysed by branched-chain amino acid aminotransferase: HZI73_20605.
* Enzyme N6-(dihydrolipoyl)lysine => Enzyme N6-(lipoyl)lysine. Enzyme N6-(dihydrolipoyl)lysine + NAD+ <=> Enzyme N6-(lipoyl)lysine + NADH + H+ (R07618, EC 1.8.1.4). Catalysed by dihydrolipoyl dehydrogenase: lpdA (HZI73_07550), lpdA (HZI73_12910), HZI73_23290.
* (S)-2-Methylbutanoyl-CoA => 2-Methylbut-2-enoyl-CoA. (S)-2-Methylbutanoyl-CoA + Acceptor <=> 2-Methylbut-2-enoyl-CoA + Reduced acceptor (R03172, EC 1.3.8.1). Catalysed by butyryl-CoA dehydrogenase: HZI73_19180, HZI73_19260, HZI73_19275.
* Acetyl-CoA <=> Acetoacetyl-CoA. 2 Acetyl-CoA <=> CoA + Acetoacetyl-CoA (R00238, EC 2.3.1.9). Catalysed by acetyl-CoA C-acetyltransferase: HZI73_02155, HZI73_15720.
* 2-Methylpropanoyl-CoA => 2-Methylprop-2-enoyl-CoA. 2-Methylpropanoyl-CoA + Acceptor <=> 2-Methylprop-2-enoyl-CoA + Reduced acceptor (R02661, EC 1.3.8.1). Catalysed by butyryl-CoA dehydrogenase: HZI73_19180, HZI73_19260, HZI73_19275.
* (S)-Methylmalonate semialdehyde => Methylmalonate. (S)-Methylmalonate semialdehyde + NAD+ + H2O <=> Methylmalonate + NADH + H+ (R03869, EC 1.2.1.3). Catalysed by aldehyde dehydrogenase (NAD+): HZI73_14310.
* L-Valine <=> 3-Methyl-2-oxobutanoic acid. L-Valine + 2-Oxoglutarate <=> 3-Methyl-2-oxobutanoic acid + L-Glutamate (R01214, EC 2.6.1.42). Catalysed by branched-chain amino acid aminotransferase: HZI73_20605.
* (R)-3-Amino-2-methylpropanoate <=> 2-Methyl-3-oxopropanoate. (R)-3-Amino-2-methylpropanoate + Pyruvate <=> 2-Methyl-3-oxopropanoate + L-Alanine (R02050, EC 2.6.1.40). Catalysed by alanine-glyoxylate transaminase / (R)-3-amino-2-methylpropionate-pyruvate transaminase: HZI73_11325.
* L-Isoleucine <=> (S)-3-Methyl-2-oxopentanoic acid. L-Isoleucine + 2-Oxoglutarate <=> (S)-3-Methyl-2-oxopentanoic acid + L-Glutamate (R02199, EC 2.6.1.42). Catalysed by branched-chain amino acid aminotransferase: HZI73_20605.
